Protoporphyrin-IX biosynthesis in Mobilisporobacter senegalensis

Class: Porphyrin-containing compound metabolism. Proteins placed by automatic annotation (unreviewed entries).

Sub-pathway: 5-aminolevulinate from L-glutamyl-tRNA(Glu)
Step 1 of 2: glutamyl-tRNA reductase (EC 1.2.1.70). Genes: hemA (EDD66_105231, A0A3N1XNL8)
  (S)-4-amino-5-oxopentanoate + tRNA(Glu) + NADP(+) = L-glutamyl-tRNA(Glu) + NADPH + H(+) [RHEA:12344]
Step 2 of 2: glutamate-1-semialdehyde 2,1-aminomutase (EC 5.4.3.8). Genes: hemL (EDD66_105226, A0A3N1XNN8)
  (S)-4-amino-5-oxopentanoate = 5-aminolevulinate [RHEA:14265]

Sub-pathway: coproporphyrinogen-III from 5-aminolevulinate
Step 1 of 4: porphobilinogen synthase (EC 4.2.1.24). Genes: EDD66_105227 (A0A3N1XNR8)
  2 5-aminolevulinate = porphobilinogen + 2 H2O + H(+) [RHEA:24064]
